Cell cycle organisation > mitosis and meiosis > meiotic recombination > meiotic crossover > RTR Holliday junction dissolution complex
Oryza sativa Kitaake, MapMan bin assignment (PLAZA 5.0)

Identifier: 13.3.5.5.3
Parent bin: Cell cycle organisation > mitosis and meiosis > meiotic recombination > meiotic crossover
Child terms with annotated genes: Cell cycle organisation > mitosis and meiosis > meiotic recombination > meiotic crossover > RTR Holliday junction dissolution complex > helicase component RecQ4A (1); Cell cycle organisation > mitosis and meiosis > meiotic recombination > meiotic crossover > RTR Holliday junction dissolution complex > topoisomerase component TOP3-alpha (1); Cell cycle organisation > mitosis and meiosis > meiotic recombination > meiotic crossover > RTR Holliday junction dissolution complex > non-catalytic component RMI1 (1); Cell cycle organisation > mitosis and meiosis > meiotic recombination > meiotic crossover > RTR Holliday junction dissolution complex > non-catalytic accessory component RMI2 (1)

Cell cycle organisation > mitosis and meiosis > meiotic recombination > meiotic crossover > RTR Holliday junction dissolution complex > helicase component RecQ4A (1):
OsKitaake04g134500

Cell cycle organisation > mitosis and meiosis > meiotic recombination > meiotic crossover > RTR Holliday junction dissolution complex > topoisomerase component TOP3-alpha (1):
OsKitaake03g050800

Cell cycle organisation > mitosis and meiosis > meiotic recombination > meiotic crossover > RTR Holliday junction dissolution complex > non-catalytic component RMI1 (1):
OsKitaake04g107700

Cell cycle organisation > mitosis and meiosis > meiotic recombination > meiotic crossover > RTR Holliday junction dissolution complex > non-catalytic accessory component RMI2 (1):
OsKitaake03g293600
